traumatin and (Z)-3-hexen-1-yl acetate biosynthesis

Organism: Cucumis sativus
Source: CucumberCyc enzyme list, placed on PMN pathways by enzyme name (computationally predicted pathway/genome database)

Identifier: PWY-5410
Synonyms: 13-lipoxygenase and 13-hydroperoxide lyase pathway; 13-LOX and 13-HPL pathway
Pathway class: Fatty Acid Derivative Biosynthesis
Evidence in the reference record: experimental
References: PMID 1221977, 11828481, 7567995, 9701595

Summary (from the reference record of this pathway):
Lipoxygenases (LOX) are ubiquitous enzymes in eukaryotes. Depending on the positional specificities, they are further classified as 9-LOX and 13-LOX, converting poly unsaturated fatty acids to 9-hydroperoxides and 13-hydroperoxides, respectively. In plants, most reported LOXs are 13-LOXs, which is important in the biosynthesis of the plant hormone jasmonic acid (jasmonic acid biosynthesis). The hydroperoxide intermediates can be converted to aldehydes and oxoacids by hydroperoxide lyases (HPL). HPLs are divided into two groups, 9-HPL and 13-HPL, depending on their substrate preferences, either being 9-hydroperoxides, or 13-hydroperoxides. 13-HPL activity has been detected in many plants. It leads to the biosynthesis of the regulatory molecule traumatin (12-oxo-trans-10-dodecenoate). In addition, the aldehydes and alcohols produced by 13-HPL give the flavors and tastes to plants, such as the cucumber odor.

Reaction steps:
1. dioxygen + α-linolenate => 13(S)-HPOTE (EC 1.13.11.12; RXN-1321)
   enzyme: linolenate 13S-lipoxygenase, encoded by Cucsa.065230, Cucsa.065240, Cucsa.065250, Cucsa.065260, Cucsa.075520, Cucsa.344700, Cucsa.344710, Cucsa.153610, Cucsa.153620, Cucsa.153630, Cucsa.153640, Cucsa.153650, Cucsa.153660, Cucsa.153670, Cucsa.091270, Cucsa.091290, Cucsa.091300, Cucsa.091310, Cucsa.091330, Cucsa.091340, Cucsa.091350, Cucsa.091360, Cucsa.091390, Cucsa.360190, Cucsa.267890, Cucsa.110500
2. 13(S)-HPOTE => (9Z)-12-oxo-dodec-9-enoate + (Z)-3-hexanal (EC 4.2.1.M19, 4.2.1.M17; RXN-1345)
   enzyme: 13-HPOTE lyase, encoded by Cucsa.148720
3. (Z)-3-hexanal => (E)-2-hexenal (RXN-1346; spontaneous)
4. (E)-2-hexenal + NADPH + H+ => (E)-2-hexenol + NADP+ (EC 1.1.1.2; RXN-12299)
   enzyme: trans-2-hexenal reductase, encoded by Cucsa.122280, Cucsa.066450, Cucsa.066460, Cucsa.066480, Cucsa.066490, Cucsa.066500, Cucsa.066510, Cucsa.066520, Cucsa.340550, Cucsa.251520, Cucsa.156860, Cucsa.094300, Cucsa.024020, Cucsa.182120
5. (Z)-3-hexanal + NADH + H+ => (Z)-hex-3-en-ol + NAD+ (RXN-1347)
   no enzyme is linked to this step in the database
   follows step 2
6. acetyl-CoA + (Z)-hex-3-en-ol => (3Z)-hex-3-en-1-yl acetate + coenzyme A (EC 2.3.1.195; RXN-11852)
   no enzyme is linked to this step in the database
7. linoleate + dioxygen => (13S)-HPODE (EC 1.13.11.12; LIPOXYGENASE-RXN)
   enzyme: linoleate 13S-lipoxygenase, encoded by Cucsa.065230, Cucsa.065240, Cucsa.065250, Cucsa.065260, Cucsa.075520, Cucsa.344700, Cucsa.344710, Cucsa.153610, Cucsa.153620, Cucsa.153630, Cucsa.153640, Cucsa.153650, Cucsa.153660, Cucsa.153670, Cucsa.091270, Cucsa.091290, Cucsa.091300, Cucsa.091310, Cucsa.091330, Cucsa.091340, Cucsa.091350, Cucsa.091360, Cucsa.091390, Cucsa.360190, Cucsa.267890, Cucsa.110500
8. (13S)-HPODE => (9Z)-12-oxo-dodec-9-enoate + 1-hexanal (EC 4.2.1.M19, 4.2.1.M17; HYDROHEX-RXN)
   enzyme: 13-HPODE lyase, encoded by Cucsa.148720
9. (9Z)-12-oxo-dodec-9-enoate => traumatin (RXN-1349)
   no enzyme is linked to this step in the database
   follows step 2

Genes (41): Cucsa.065230, Cucsa.065240, Cucsa.065250, Cucsa.065260, Cucsa.075520, Cucsa.344700, Cucsa.344710, Cucsa.153610, Cucsa.153620, Cucsa.153630, Cucsa.153640, Cucsa.153650, Cucsa.153660, Cucsa.153670, Cucsa.091270, Cucsa.091290, Cucsa.091300, Cucsa.091310, Cucsa.091330, Cucsa.091340, Cucsa.091350, Cucsa.091360, Cucsa.091390, Cucsa.360190, Cucsa.267890, Cucsa.110500, Cucsa.148720, Cucsa.122280, Cucsa.066450, Cucsa.066460, Cucsa.066480, Cucsa.066490, Cucsa.066500, Cucsa.066510, Cucsa.066520, Cucsa.340550, Cucsa.251520, Cucsa.156860, Cucsa.094300, Cucsa.024020, Cucsa.182120
